Pathway: Glycerolipid metabolism - Adhaeribacter radiodurans
KEGG pathway add00561
Organism: Adhaeribacter radiodurans (Prokaryotes > Bacteria > Bacteroidota > Adhaeribacter)
Derived from the reference map by orthology, which does not show that the pathway is active here.
Class: Metabolism > Lipid metabolism

[Reactions]
* 1-Acyl-sn-glycerol 3-phosphate => Phosphatidate. Phosphatidate + CoA <=> 1-Acyl-sn-glycerol 3-phosphate + Acyl-CoA (R02241, EC 2.3.1.51). Catalysed by 1-acyl-sn-glycerol-3-phosphate acyltransferase: HUW48_19495.
* Glycerol => sn-Glycerol 3-phosphate. ATP + Glycerol <=> ADP + sn-Glycerol 3-phosphate (R00847, EC 2.7.1.30). Catalysed by glycerol kinase: glpK (HUW48_01345).
* Acyl phosphate + sn-Glycerol 3-phosphate => 1-Acyl-sn-glycerol 3-phosphate. Acyl phosphate + sn-Glycerol 3-phosphate <=> 1-Acyl-sn-glycerol 3-phosphate + Orthophosphate (R12241, EC 2.3.1.275). Catalysed by acyl phosphate:glycerol-3-phosphate acyltransferase: plsY (HUW48_23415).
* Digalactosyl-diacylglycerol => 1,2-Diacyl-3-beta-D-galactosyl-sn-glycerol. Digalactosyl-diacylglycerol + H2O <=> 1,2-Diacyl-3-beta-D-galactosyl-sn-glycerol + D-Galactose (R04470, EC 3.2.1.22). Catalysed by alpha-galactosidase: HUW48_16285.
* D-Glycerate => 2-Phospho-D-glycerate. D-Glycerate + ATP <=> 2-Phospho-D-glycerate + ADP (R08572, EC 2.7.1.165). Catalysed by glycerate 2-kinase: HUW48_15485.
* Glycerol <=> D-Glyceraldehyde. Glycerol + NADP+ <=> D-Glyceraldehyde + NADPH + H+ (R01041, EC 1.1.1.2). Catalysed by alcohol dehydrogenase (NADP+): HUW48_13815.
* Acyl-[acyl-carrier protein] => Acyl phosphate. Acyl-[acyl-carrier protein] + Orthophosphate <=> Acyl phosphate + Acyl-carrier protein (R12240, EC 2.3.1.274). Catalysed by phosphate acyltransferase: plsX (HUW48_07490).
